Organism: Mus musculus (translated from human by orthology)

Regulation collected from pathway and interaction resources:
1. Mkx induces transcription of [this gene product] [SIGNOR; PMID 33115953]
2. Tcf15 (Transcription factor 15) induces transcription of [this gene product] [GOA; PMID 18361414]
3. Tcf3 induces transcription of [this gene product] [GOA; PMID 18361414]

Target: Scx
Identifier: Q64124
Protein name: Basic helix-loop-helix transcription factor scleraxis